Organism: Malus domestica
Source: MapMan bin assignment (PLAZA 5.0)

Genes assigned to this bin (2):
- MD06G1198600
- MD14G1206100

MapMan bin: External stimuli response > pathogen > pattern-triggered immunity (PTI) network > nematode elicitor response > receptor protein kinase (NILR)
Identifier: 26.9.1.3.1
Parent bin: External stimuli response > pathogen > pattern-triggered immunity (PTI) network > nematode elicitor response
